Cell wall organisation > hemicellulose > xyloglucan > biosynthesis > 1,2-alpha-fucosyltransferase (FUT)
Panicum hallii, MapMan bin assignment (PLAZA 5.0)

Identifier: 21.2.1.1.4
Parent bin: Cell wall organisation > hemicellulose > xyloglucan > biosynthesis

Genes assigned to this bin (18):
Pahal.2G289900 Pahal.4G249600 Pahal.2G013100 Pahal.4G283100 Pahal.1G409100 Pahal.1G409200 Pahal.4G249400 Pahal.1G408700 Pahal.1G408900 Pahal.4G249500 Pahal.1G108100 Pahal.4G283200 Pahal.1G108000 Pahal.7G169800 Pahal.7G169700 Pahal.4G249300 Pahal.2G013000 Pahal.1G409000
